GMP biosynthesis in Fontimonas thermophila

Class: Purine metabolism. Proteins placed by automatic annotation (unreviewed entries).

Sub-pathway: GMP from XMP (L-Gln route)
Step 1 of 1: GMP synthase (glutamine-hydrolyzing) (EC 6.3.5.2). Genes: guaA (SAMN04488120_108120, A0A1I2JRH1)
  XMP + L-glutamine + ATP + H2O = GMP + L-glutamate + AMP + diphosphate + 2 H(+) [RHEA:11680]
